Organism: Utricularia gibba
Source: MapMan bin assignment (PLAZA 5.0)

Genes assigned to this bin (5):
unitig_26.g10108, unitig_37.g12101, unitig_37.g12846, unitig_46.g18299, unitig_92.g28158

MapMan bin: Phytohormone action > gibberellin > modification and degradation > gibberellin 2-oxidase (Ga2-Ox)
Identifier: 11.6.3.4
Parent bin: Phytohormone action > gibberellin > modification and degradation
